Protein glycosylation in Blastomyces parvus

Class: Protein modification. Proteins placed by automatic annotation (unreviewed entries).

Member: UDP-N-acetylglucosamine--dolichyl-phosphate N-acetylglucosaminephosphotransferase (EC 2.7.8.15). Genes: GX51_07996 (A0A2B7WHG9)
  a di-trans,poly-cis-dolichyl phosphate + UDP-N-acetyl-alpha-D-glucosamine = an N-acetyl-alpha-D-glucosaminyl-diphospho-di-trans,poly-cis-dolichol + UMP [RHEA:13289]
Member: dolichyldiphosphatase (EC 3.6.1.43). Genes: GX51_05656 (A0A2B7WVR2)
  a di-trans,poly-cis-dolichyl diphosphate + H2O = a di-trans,poly-cis-dolichyl phosphate + phosphate + H(+) [RHEA:14385]
Member: dolichyl-phosphate-mannose--protein mannosyltransferase (EC 2.4.1.109). Genes: GX51_06730 (A0A2B7WPV3), GX51_05820 (A0A2B7WV89)
  a di-trans,poly-cis-dolichyl beta-D-mannosyl phosphate + L-seryl-[protein] = 3-O-(alpha-D-mannosyl)-L-seryl-[protein] + a di-trans,poly-cis-dolichyl phosphate + H(+) [RHEA:17377]
  a di-trans,poly-cis-dolichyl beta-D-mannosyl phosphate + L-threonyl-[protein] = 3-O-(alpha-D-mannosyl)-L-threonyl-[protein] + a di-trans,poly-cis-dolichyl phosphate + H(+) [RHEA:53396]
Member: dolichyl-phosphate beta-D-mannosyltransferase (EC 2.4.1.83). Genes: GX51_00201 (A0A2B7XP78)
  a di-trans,poly-cis-dolichyl phosphate + GDP-alpha-D-mannose = a di-trans,poly-cis-dolichyl beta-D-mannosyl phosphate + GDP [RHEA:21184]
Member: dolichyl-diphosphooligosaccharide--protein glycotransferase (EC 2.4.99.18). Genes: GX51_05814 (A0A2B7WUE1)
  a di-trans,poly-cis-dolichyl diphosphooligosaccharide + L-asparaginyl-[protein] = N(4)-(oligosaccharide-(1->4)-N-acetyl-beta-D-glucosaminyl-(1->4)-N-acetyl-beta-D-glucosaminyl)-L-asparaginyl-[protein] + a di-trans,poly-cis-dolichyl diphosphate + H(+) [RHEA:22980]
Member: GDP-Man:Man2GlcNAc2-PP-dolichol alpha-1,6-mannosyltransferase (EC 2.4.1.257); GDP-Man:Man1GlcNAc2-PP-dolichol alpha-1,3-mannosyltransferase (EC 2.4.1.132). Genes: GX51_00440 (A0A2B7XLE3)
  an alpha-D-Man-(1->3)-beta-D-Man-(1->4)-beta-D-GlcNAc-(1->4)-alpha-D-GlcNAc-diphospho-di-trans,poly-cis-dolichol + GDP-alpha-D-mannose = an alpha-D-Man-(1->3)-[alpha-D-Man-(1->6)]-beta-D-Man-(1->4)-beta-D-GlcNAc-(1->4)-alpha-D-GlcNAc-diphospho-di-trans,poly-cis-dolichol + GDP + H(+) [RHEA:29519]
  a beta-D-Man-(1->4)-beta-D-GlcNAc-(1->4)-alpha-D-GlcNAc-diphospho-di-trans,poly-cis-dolichol + GDP-alpha-D-mannose = an alpha-D-Man-(1->3)-beta-D-Man-(1->4)-beta-D-GlcNAc-(1->4)-alpha-D-GlcNAc-diphospho-di-trans,poly-cis-dolichol + GDP + H(+) [RHEA:29515]
Member: GDP-Man:Man3GlcNAc2-PP-dolichol alpha-1,2-mannosyltransferase (EC 2.4.1.131). Genes: GX51_01527 (A0A2B7XGN6)
  an alpha-D-Man-(1->3)-[alpha-D-Man-(1->6)]-beta-D-Man-(1->4)-beta-D-GlcNAc-(1->4)-alpha-D-GlcNAc-diphospho-di-trans,poly-cis-dolichol + 2 GDP-alpha-D-mannose = an alpha-D-Man-(1->2)-alpha-D-Man-(1->2)-alpha-D-Man-(1->3)-[alpha-D-Man-(1->6)]-beta-D-Man-(1->4)-beta-D-GlcNAc-(1->4)-alpha-D-GlcNAc-diphospho-di-trans,poly-cis-dolichol + 2 GDP + 2 H(+) [RHEA:29523]
Member: dolichyl-P-Man:Man5GlcNAc2-PP-dolichol alpha-1,3-mannosyltransferase (EC 2.4.1.258). Genes: GX51_05868 (A0A2B7WUB6), GX51_04758 (A0A2B7X0H5)
  an alpha-D-Man-(1->2)-alpha-D-Man-(1->2)-alpha-D-Man-(1->3)-[alpha-D-Man-(1->6)]-beta-D-Man-(1->4)-beta-D-GlcNAc-(1->4)-alpha-D-GlcNAc-diphospho-di-trans,poly-cis-dolichol + a di-trans,poly-cis-dolichyl beta-D-mannosyl phosphate = an alpha-D-Man-(1->2)-alpha-D-Man-(1->2)-alpha-D-Man-(1->3)-[alpha-D-Man-(1->3)-alpha-D-Man-(1->6)]-beta-D-Man-(1->4)-beta-D-GlcNAc-(1->4)-alpha-D-GlcNAc-diphospho-di-trans,poly-cis-dolichol + a di-trans,poly-cis-dolichyl phosphate + H(+) [RHEA:29527]
Member: dolichyl-P-Man:Man7GlcNAc2-PP-dolichol alpha-1,6-mannosyltransferase (EC 2.4.1.260). Genes: GX51_00836 (A0A2B7XJX9)
  an alpha-D-Man-(1->2)-alpha-D-Man-(1->2)-alpha-D-Man-(1->3)-[alpha-D-Man-(1->2)-alpha-D-Man-(1->3)-alpha-D-Man-(1->6)]-beta-D-Man-(1->4)-beta-D-GlcNAc-(1->4)-alpha-D-GlcNAc-diphospho-di-trans,poly-cis-dolichol + a di-trans,poly-cis-dolichyl beta-D-mannosyl phosphate = an alpha-D-Man-(1->2)-alpha-D-Man-(1->2)-alpha-D-Man-(1->3)-[alpha-D-Man-(1->2)-alpha-D-Man-(1->3)-[alpha-D-Man-(1->6)]-alpha-D-Man-(1->6)]-beta-D-Man-(1->4)-beta-D-GlcNAc-(1->4)-alpha-D-GlcNAc-diphospho-di-trans,poly-cis-dolichol + a di-trans,poly-cis-dolichyl phosphate + H(+) [RHEA:29535]
Member: dolichyl-P-Glc:Glc2Man9GlcNAc2-PP-dolichol alpha-1,2-glucosyltransferase (EC 2.4.1.256). Genes: GX51_06364 (A0A2B7WRX7)
  an alpha-D-Glc-(1->3)-alpha-D-Glc-(1->3)-alpha-D-Man-(1->2)-alpha-D-Man-(1->2)-alpha-D-Man-(1->3)-[alpha-D-Man-(1->2)-alpha-D-Man-(1->3)-[alpha-D-Man-(1->2)-alpha-D-Man-(1->6)]-alpha-D-Man-(1->6)]-beta-D-Man-(1->4)-beta-D-GlcNAc-(1->4)-alpha-D-GlcNAc-diphospho-di-trans,poly-cis-dolichol + a di-trans,poly-cis-dolichyl beta-D-glucosyl phosphate = a alpha-D-Glc-(1->2)-alpha-D-Glc-(1->3)-alpha-D-Glc-(1->3)-alpha-D-Man-(1->2)-alpha-D-Man-(1->2)-alpha-D-Man-(1->3)-[alpha-D-Man-(1->2)-alpha-D-Man-(1->3)-[alpha-D-Man-(1->2)-alpha-D-Man-(1->6)]-alpha-D-Man-(1->6)]-beta-D-Man-(1->4)-beta-D-GlcNAc-(1->4)-alpha-D-GlcNAc-diphospho-di-trans,poly-cis-dolichol + a di-trans,poly-cis-dolichyl phosphate + H(+) [RHEA:29543]
Member: dolichyl-P-Glc:Glc1Man9GlcNAc2-PP-dolichol alpha-1,3-glucosyltransferase (EC 2.4.1.265). Genes: GX51_04632 (A0A2B7WSV7)
  an alpha-D-Glc-(1->3)-alpha-D-Man-(1->2)-alpha-D-Man-(1->2)-alpha-D-Man-(1->3)-[alpha-D-Man-(1->2)-alpha-D-Man-(1->3)-[alpha-D-Man-(1->2)-alpha-D-Man-(1->6)]-alpha-D-Man-(1->6)]-beta-D-Man-(1->4)-beta-D-GlcNAc-(1->4)-alpha-D-GlcNAc-diphospho-di-trans,poly-cis-dolichol + a di-trans,poly-cis-dolichyl beta-D-glucosyl phosphate = an alpha-D-Glc-(1->3)-alpha-D-Glc-(1->3)-alpha-D-Man-(1->2)-alpha-D-Man-(1->2)-alpha-D-Man-(1->3)-[alpha-D-Man-(1->2)-alpha-D-Man-(1->3)-[alpha-D-Man-(1->2)-alpha-D-Man-(1->6)]-alpha-D-Man-(1->6)]-beta-D-Man-(1->4)-beta-D-GlcNAc-(1->4)-alpha-D-GlcNAc-diphospho-di-trans,poly-cis-dolichol + a di-trans,poly-cis-dolichyl phosphate + H(+) [RHEA:31307]
Member: ditrans,polycis-polyprenyl diphosphate synthase [(2E,6E)-farnesyl diphosphate specific] (EC 2.5.1.87). Genes: GX51_01482 (A0A2B7XGZ1)
  n isopentenyl diphosphate + (2E,6E)-farnesyl diphosphate = a di-trans,poly-cis-polyprenyl diphosphate + n diphosphate [RHEA:53008]
Member: dolichyl-phosphate-mannose--protein mannosyltransferase (EC 2.4.1.109). Genes: GX51_00639 (A0A2B7XL67)
  a di-trans,poly-cis-dolichyl beta-D-mannosyl phosphate + L-threonyl-[protein] = 3-O-(alpha-D-mannosyl)-L-threonyl-[protein] + a di-trans,poly-cis-dolichyl phosphate + H(+) [RHEA:53396]
  a di-trans,poly-cis-dolichyl beta-D-mannosyl phosphate + L-seryl-[protein] = 3-O-(alpha-D-mannosyl)-L-seryl-[protein] + a di-trans,poly-cis-dolichyl phosphate + H(+) [RHEA:17377]
Member: mannosyl-oligosaccharide 1,2-alpha-mannosidase (EC 3.2.1.113). Genes: GX51_06397 (A0A2B7WIK2)
  N(4)-(alpha-D-Man-(1->2)-alpha-D-Man-(1->2)-alpha-D-Man-(1->3)-[alpha-D-Man-(1->2)-alpha-D-Man-(1->3)-[alpha-D-Man-(1->2)-alpha-D-Man-(1->6)]-alpha-D-Man-(1->6)]-beta-D-Man-(1->4)-beta-D-GlcNAc-(1->4)-beta-D-GlcNAc)-L-asparaginyl-[protein] (N-glucan mannose isomer 9A1,2,3B1,2,3) + 4 H2O = N(4)-(alpha-D-Man-(1->3)-[alpha-D-Man-(1->3)-[alpha-D-Man-(1->6)]-alpha-D-Man-(1->6)]-beta-D-Man-(1->4)-beta-D-GlcNAc-(1->4)-beta-D-GlcNAc)-L-asparaginyl-[protein] (N-glucan mannose isomer 5A1,2) + 4 beta-D-mannose [RHEA:56008]
  N(4)-(alpha-D-Man-(1->2)-alpha-D-Man-(1->2)-alpha-D-Man-(1->3)-[alpha-D-Man-(1->3)-[alpha-D-Man-(1->2)-alpha-D-Man-(1->6)]-alpha-D-Man-(1->6)]-beta-D-Man-(1->4)-beta-D-GlcNAc-(1->4)-beta-D-GlcNAc)-L-asparaginyl-[protein] (N-glucan mannose isomer 8A1,2,3B1,3) + 3 H2O = N(4)-(alpha-D-Man-(1->3)-[alpha-D-Man-(1->3)-[alpha-D-Man-(1->6)]-alpha-D-Man-(1->6)]-beta-D-Man-(1->4)-beta-D-GlcNAc-(1->4)-beta-D-GlcNAc)-L-asparaginyl-[protein] (N-glucan mannose isomer 5A1,2) + 3 beta-D-mannose [RHEA:56028]
Member: mannosyl-oligosaccharide 1,2-alpha-mannosidase (EC 3.2.1.113). Genes: GX51_03490 (A0A2B7X760), GX51_01688 (A0A2B7XFH3)
  N(4)-(alpha-D-Man-(1->2)-alpha-D-Man-(1->2)-alpha-D-Man-(1->3)-[alpha-D-Man-(1->3)-[alpha-D-Man-(1->2)-alpha-D-Man-(1->6)]-alpha-D-Man-(1->6)]-beta-D-Man-(1->4)-beta-D-GlcNAc-(1->4)-beta-D-GlcNAc)-L-asparaginyl-[protein] (N-glucan mannose isomer 8A1,2,3B1,3) + 3 H2O = N(4)-(alpha-D-Man-(1->3)-[alpha-D-Man-(1->3)-[alpha-D-Man-(1->6)]-alpha-D-Man-(1->6)]-beta-D-Man-(1->4)-beta-D-GlcNAc-(1->4)-beta-D-GlcNAc)-L-asparaginyl-[protein] (N-glucan mannose isomer 5A1,2) + 3 beta-D-mannose [RHEA:56028]
  N(4)-(alpha-D-Man-(1->2)-alpha-D-Man-(1->2)-alpha-D-Man-(1->3)-[alpha-D-Man-(1->2)-alpha-D-Man-(1->3)-[alpha-D-Man-(1->2)-alpha-D-Man-(1->6)]-alpha-D-Man-(1->6)]-beta-D-Man-(1->4)-beta-D-GlcNAc-(1->4)-beta-D-GlcNAc)-L-asparaginyl-[protein] (N-glucan mannose isomer 9A1,2,3B1,2,3) + 4 H2O = N(4)-(alpha-D-Man-(1->3)-[alpha-D-Man-(1->3)-[alpha-D-Man-(1->6)]-alpha-D-Man-(1->6)]-beta-D-Man-(1->4)-beta-D-GlcNAc-(1->4)-beta-D-GlcNAc)-L-asparaginyl-[protein] (N-glucan mannose isomer 5A1,2) + 4 beta-D-mannose [RHEA:56008]
Other members. Genes: GX51_07935 (A0A2B7WHX0), GX51_07340 (A0A2B7WLN3), GX51_06913 (A0A2B7WND2), GX51_05481 (A0A2B7WNT8), GX51_06607 (A0A2B7WQP7), GX51_04704 (A0A2B7X023), GX51_04618 (A0A2B7X0U2), GX51_03554 (A0A2B7X625), GX51_03251 (A0A2B7X891), GX51_03160 (A0A2B7X8K4), GX51_01492 (A0A2B7XH01), GX51_00741 (A0A2B7XK24), GX51_00613 (A0A2B7XLN2), GX51_00045 (A0A2B7XNW1)
